A KEGG organism pathway
Organism: Ahniella affigens (Prokaryotes > Bacteria > other Gammaproteobacteria > Ahniella)
Derived from the reference map by orthology, which does not show that the pathway is active here.

[Reactions]
* 5-Fluoromuconolactone => 2-Maleylacetate. 5-Fluoromuconolactone + H2O <=> 2-Maleylacetate + Hydrofluoric acid (R08120, EC 3.1.1.45). Catalysed by carboxymethylenebutenolidase: C7S18_18470.
* 4-Fluoromuconolactone => 2-Maleylacetate. 4-Fluoromuconolactone + H2O <=> 2-Maleylacetate + Hydrofluoric acid (R08121, EC 3.1.1.45). Catalysed by carboxymethylenebutenolidase: C7S18_18470.

Name of this pathway: Fluorobenzoate degradation - Ahniella affigens
KEGG pathway xba00364
Class: Metabolism > Xenobiotics biodegradation and metabolism
